EMBL GEMs Nitrospira moscoviensis NSP M 1: Glycine and Serine Metabolism
Organism: Nitrospira moscoviensis NSP M 1
9 reactions and 11 genes.
The model file names no subsystems; reactions are grouped by the subsystem or pathway that their identifiers have in BiGG, VMH, KEGG or MetaCyc, so a group may be only a fragment of its pathway.

- L-Alanine + Glyoxylate <=> Glycine + Pyruvate in the cytosol. Alanine glyoxylate aminotransferase  irreversible (EC 2.6.1.44), encoded by WP_053381061.1.
- L-Serine + 5,6,7,8-Tetrahydrofolate <=> Glycine + H2O + 5,10-Methylenetetrahydrofolate in the cytosol. Glycine hydroxymethyltransferase, reversible (EC 2.1.2.1), encoded by WP_053378038.1.
- Acetyl-CoA + Glycine <=> L-2-Amino-3-oxobutanoate + Coenzyme A in the cytosol. Glycine C-acetyltransferase (EC 2.3.1.37), encoded by WP_053381064.1 or WP_053381698.1.
- ATP + (R)-Glycerate => D-Glycerate 2-phosphate + ADP + H+ in the cytosol. Glycerate kinase (EC 2.7.1.31), encoded by WP_053378275.1.
- 3-Phospho-D-glycerate + Nicotinamide adenine dinucleotide => 3-Phosphohydroxypyruvate + H+ + Nicotinamide adenine dinucleotide - reduced in the cytosol. Phosphoglycerate dehydrogenase (EC 1.1.1.95), encoded by WP_053381060.1.
- 3-Phosphohydroxypyruvate + L-Glutamate => 2-Oxoglutarate + O-Phospho-L-serine in the cytosol. Phosphoserine transaminase (EC 2.6.1.52), no gene assigned.
- H2O + O-Phospho-L-serine => Phosphate + L-Serine in the cytosol. Phosphoserine phosphatase (L-serine) (EC 3.1.3.3), encoded by WP_053380174.1 or WP_053381594.1 or WP_083448405.1.
- L-Serine => Ammonium + Pyruvate in the cytosol. L-serine deaminase (EC 4.3.1.19), encoded by WP_053378006.1.
- Nicotinamide adenine dinucleotide + L-Threonine => L-2-Amino-3-oxobutanoate + H+ + Nicotinamide adenine dinucleotide - reduced in the cytosol. L-threonine dehydrogenase (EC 1.1.1.103), encoded by WP_053381697.1.